Pathway: Flagellar assembly - Lachnospiraceae bacterium KM106-2
KEGG pathway lbx02040
Organism: Lachnospiraceae bacterium KM106-2 (Prokaryotes > Bacteria > Clostridia > unclassified Lachnospiraceae)
Genes are placed on KEGG's reference pathway by orthology. The organism may not use every step.
Class: Cellular Processes > Cell motility

## Genes
lbkm_1680: flagellar basal-body rod protein FlgB [K02387]
lbkm_1679: flagellar basal-body rod protein FlgC [K02388]
lbkm_1670: flagellar basal-body rod modification protein FlgD [K02389]
lbkm_1668: flagellar hook protein FlgE [K02390]
lbkm_3548: flagellar basal-body rod protein FlgF [K02391]
lbkm_3549: flagellar basal-body rod protein FlgG [K02392]
lbkm_3550: flagellar protein FlgJ [K02395]
lbkm_3690: flagellar hook-associated protein FlgK [K02396]
lbkm_3691: flagellar hook-associated protein FlgK [K02396]
lbkm_3692: flagellar hook-associated protein FlgL [K02397]
lbkm_3688: negative regulator of flagellin synthesis [K02398]
lbkm_1655: flagellar biosynthesis protein FlhA [K02400]
lbkm_1656: flagellar biosynthesis protein FlhB [K02401]
lbkm_1644: RNA polymerase sigma factor for flagellar operon [K02405]
lbkm_3270: flagellin protein FlaA [K02406]
lbkm_3699: flagellin protein FlaA [K02406]
lbkm_3696: flagellar hook-associated protein FliD [K02407]
lbkm_1678: flagellar hook-basal body complex protein FliE [K02408]
lbkm_1677: flagellar M-ring protein FliF [K02409]
lbkm_1676: flagellar motor switch protein FliG [K02410]
lbkm_1675: flagellar assembly protein FliH [K02411]
lbkm_1674: Flagellum-specific ATP synthase FliI [K02412; EC 7.4.2.8]
lbkm_1673: flagellar protein FliJ [K02413]
lbkm_1671: flagellar hook-length control protein FliK [K02414]
lbkm_1663: flagellar motor switch protein FliM [K02416]
lbkm_1662: flagellar motor switch protein FliN [K02417]
lbkm_1659: flagellar biosynthesis protein FliP [K02419]
lbkm_1658: flagellar biosynthesis protein FliQ [K02420]
lbkm_1657: flagellar biosynthesis protein FliR [K02421]
lbkm_3697: flagellar biosynthesis protein FliS [K02422]
lbkm_0056: putative cystine-binding periplasmic protein [K02424]
lbkm_1666: flagellar motor rotation protein MotA [K02556]
lbkm_1665: flagellar motor rotation protein MotB [K02557]
